A KEGG organism pathway
Organism: Butyricimonas faecalis (Prokaryotes > Bacteria > Bacteroidota > Butyricimonas)
The steps and any description are KEGG's general ones. This genome's genes are matched to them by orthology.

Reactions
* UDP-N-acetyl-alpha-D-glucosamine => UDP-N-acetyl-3-(1-carboxyvinyl)-D-glucosamine. Phosphoenolpyruvate + UDP-N-acetyl-alpha-D-glucosamine <=> UDP-N-acetyl-3-(1-carboxyvinyl)-D-glucosamine + Orthophosphate (R00660, EC 2.5.1.7). Catalysed by UDP-N-acetylglucosamine 1-carboxyvinyltransferase: murA (D8S85_17905).
* UDP-N-acetyl-3-(1-carboxyvinyl)-D-glucosamine => UDP-N-acetylmuramate. UDP-N-acetylmuramate + NAD+ <=> UDP-N-acetyl-3-(1-carboxyvinyl)-D-glucosamine + NADH + H+ (R03191, EC 1.3.1.98). Catalysed by UDP-N-acetylmuramate dehydrogenase: D8S85_18295.
* UDP-N-acetylmuramate => UDP-N-acetylmuramoyl-L-alanine. ATP + UDP-N-acetylmuramate + L-Alanine <=> ADP + Orthophosphate + UDP-N-acetylmuramoyl-L-alanine (R03193, EC 6.3.2.8). Catalysed by UDP-N-acetylmuramate--alanine ligase: D8S85_05250.
* UDP-N-acetylmuramoyl-L-alanine => UDP-N-acetylmuramoyl-L-alanyl-D-glutamate. ATP + UDP-N-acetylmuramoyl-L-alanine + D-Glutamate <=> ADP + Orthophosphate + UDP-N-acetylmuramoyl-L-alanyl-D-glutamate (R02783, EC 6.3.2.9). Catalysed by UDP-N-acetylmuramoylalanine--D-glutamate ligase: murD (D8S85_05265).
* UDP-N-acetylmuramoyl-L-alanyl-gamma-D-glutamyl-L-lysine + D-Alanyl-D-alanine => UDPMurNAc(oyl-L-Ala-D-gamma-Glu-L-Lys-D-Ala-D-Ala). ATP + UDP-N-acetylmuramoyl-L-alanyl-gamma-D-glutamyl-L-lysine + D-Alanyl-D-alanine <=> ADP + Orthophosphate + UDPMurNAc(oyl-L-Ala-D-gamma-Glu-L-Lys-D-Ala-D-Ala) (R04573, EC 6.3.2.10). Catalysed by Alr-MurF fusion protein: D8S85_08835; UDP-N-acetylmuramoyl-tripeptide--D-alanyl-D-alanine ligase: murF (D8S85_09325).
* UDPMurNAc(oyl-L-Ala-D-gamma-Glu-L-Lys-D-Ala-D-Ala) + di-trans,poly-cis-Undecaprenyl phosphate => MurAc(oyl-L-Ala-D-gamma-Glu-L-Lys-D-Ala-D-Ala)-diphospho-undecaprenol. UDPMurNAc(oyl-L-Ala-D-gamma-Glu-L-Lys-D-Ala-D-Ala) + di-trans,poly-cis-Undecaprenyl phosphate <=> UMP + MurAc(oyl-L-Ala-D-gamma-Glu-L-Lys-D-Ala-D-Ala)-diphospho-undecaprenol (R05629, EC 2.7.8.13). Catalysed by phospho-N-acetylmuramoyl-pentapeptide-transferase: D8S85_05270.
* MurAc(oyl-L-Ala-D-gamma-Glu-L-Lys-D-Ala-D-Ala)-diphospho-undecaprenol => Undecaprenyl-diphospho-N-acetylmuramoyl-(N-acetylglucosamine)-L-alanyl-gamma-D-glutamyl-L-lysyl-D-alanyl-D-alanine. MurAc(oyl-L-Ala-D-gamma-Glu-L-Lys-D-Ala-D-Ala)-diphospho-undecaprenol + UDP-N-acetyl-alpha-D-glucosamine <=> Undecaprenyl-diphospho-N-acetylmuramoyl-(N-acetylglucosamine)-L-alanyl-gamma-D-glutamyl-L-lysyl-D-alanyl-D-alanine + UDP (R05662, EC 2.4.1.227). Catalysed by UDP-N-acetylglucosamine--N-acetylmuramyl-(pentapeptide) pyrophosphoryl-undecaprenol N-acetylglucosamine transferase: murG (D8S85_05255).
* UDP-N-acetylmuramoyl-L-alanyl-D-glutamate => UDP-N-acetylmuramoyl-L-alanyl-gamma-D-glutamyl-meso-2,6-diaminopimelate. ATP + UDP-N-acetylmuramoyl-L-alanyl-D-glutamate + meso-2,6-Diaminoheptanedioate <=> ADP + Orthophosphate + UDP-N-acetylmuramoyl-L-alanyl-gamma-D-glutamyl-meso-2,6-diaminopimelate (R02788, EC 6.3.2.13). Catalysed by UDP-N-acetylmuramoyl-L-alanyl-D-glutamate--2,6-diaminopimelate ligase: D8S85_05275.
* UDP-N-acetylmuramoyl-L-alanyl-gamma-D-glutamyl-meso-2,6-diaminopimelate + D-Alanyl-D-alanine => UDP-N-acetylmuramoyl-L-alanyl-D-glutamyl-6-carboxy-L-lysyl-D-alanyl-D-alanine. ATP + UDP-N-acetylmuramoyl-L-alanyl-gamma-D-glutamyl-meso-2,6-diaminopimelate + D-Alanyl-D-alanine <=> ADP + Orthophosphate + UDP-N-acetylmuramoyl-L-alanyl-D-glutamyl-6-carboxy-L-lysyl-D-alanyl-D-alanine (R04617, EC 6.3.2.10). Catalysed by Alr-MurF fusion protein: D8S85_08835; UDP-N-acetylmuramoyl-tripeptide--D-alanyl-D-alanine ligase: murF.
* UDP-N-acetylmuramoyl-L-alanyl-D-glutamyl-6-carboxy-L-lysyl-D-alanyl-D-alanine + di-trans,poly-cis-Undecaprenyl phosphate => Undecaprenyl-diphospho-N-acetylmuramoyl-L-alanyl-D-glutamyl-meso-2,6-diaminopimeloyl-D-alanyl-D-alanine. UDP-N-acetylmuramoyl-L-alanyl-D-glutamyl-6-carboxy-L-lysyl-D-alanyl-D-alanine + di-trans,poly-cis-Undecaprenyl phosphate <=> UMP + Undecaprenyl-diphospho-N-acetylmuramoyl-L-alanyl-D-glutamyl-meso-2,6-diaminopimeloyl-D-alanyl-D-alanine (R05630, EC 2.7.8.13). Catalysed by phospho-N-acetylmuramoyl-pentapeptide-transferase: D8S85_05270.
* Undecaprenyl-diphospho-N-acetylmuramoyl-L-alanyl-D-glutamyl-meso-2,6-diaminopimeloyl-D-alanyl-D-alanine => Undecaprenyl-diphospho-N-acetylmuramoyl-(N-acetylglucosamine)-L-alanyl-D-glutamyl-meso-2,6-diaminopimeloyl-D-alanyl-D-alanine. Undecaprenyl-diphospho-N-acetylmuramoyl-L-alanyl-D-glutamyl-meso-2,6-diaminopimeloyl-D-alanyl-D-alanine + UDP-N-acetyl-alpha-D-glucosamine <=> Undecaprenyl-diphospho-N-acetylmuramoyl-(N-acetylglucosamine)-L-alanyl-D-glutamyl-meso-2,6-diaminopimeloyl-D-alanyl-D-alanine + UDP (R05032, EC 2.4.1.227). Catalysed by UDP-N-acetylglucosamine--N-acetylmuramyl-(pentapeptide) pyrophosphoryl-undecaprenol N-acetylglucosamine transferase: murG.
* UDP-N-acetyl-3-(1-carboxyvinyl)-D-glucosamine => UDP-N-acetylmuramate. UDP-N-acetylmuramate + NADP+ <=> UDP-N-acetyl-3-(1-carboxyvinyl)-D-glucosamine + NADPH + H+ (R03192, EC 1.3.1.98). Catalysed by UDP-N-acetylmuramate dehydrogenase: D8S85_18295.
* D-Alanine <=> D-Alanyl-D-alanine. ATP + 2 D-Alanine <=> ADP + Orthophosphate + D-Alanyl-D-alanine (R01150, EC 6.3.2.4). Catalysed by D-alanine-D-alanine ligase: D8S85_09005.
* trans,trans-Farnesyl diphosphate => di-trans,poly-cis-Undecaprenyl diphosphate. trans,trans-Farnesyl diphosphate + 8 Isopentenyl diphosphate <=> di-trans,poly-cis-Undecaprenyl diphosphate + 8 Diphosphate (R06447, EC 2.5.1.31). Catalysed by undecaprenyl diphosphate synthase: D8S85_08130.
* di-trans,poly-cis-Undecaprenyl diphosphate => di-trans,poly-cis-Undecaprenyl phosphate. di-trans,poly-cis-Undecaprenyl diphosphate + H2O <=> di-trans,poly-cis-Undecaprenyl phosphate + Orthophosphate (R05627, EC 3.6.1.27). Catalysed by undecaprenyl-diphosphatase: D8S85_16865; undecaprenyl-diphosphatase: D8S85_04990.

Other genes on the map
* D8S85_02710: peptidoglycan glycosyltransferase [K05366; EC 2.4.99.28, 3.4.16.4]
* D8S85_13010: penicillin-binding protein [K05366; EC 2.4.99.28, 3.4.16.4]
* pbpC (D8S85_04815): penicillin-binding protein 1C [K05367; EC 2.4.99.28]
* pbpC (D8S85_19395): penicillin-binding protein 1C [K05367; EC 2.4.99.28]
* D8S85_05260: cell division protein FtsW [K03588; EC 2.4.99.28]
* rodA (D8S85_02360): rod shape-determining protein RodA [K05837; EC 2.4.99.28]
* mrdA (D8S85_02355): penicillin-binding protein 2 [K05515; EC 3.4.16.4]
* D8S85_05280: PASTA domain-containing protein [K03587; EC 3.4.16.4]
* dacB (D8S85_05205): D-alanyl-D-alanine carboxypeptidase/D-alanyl-D-alanine-endopeptidase [K07259; EC 3.4.16.4, 3.4.21.-]

The pathway described above: Peptidoglycan biosynthesis - Butyricimonas faecalis
KEGG pathway buy00550
Class: Metabolism > Glycan biosynthesis and metabolism
